L-arginine degradation via ADI pathway in Phytopseudomonas daroniae

Class: Amino-acid degradation. Proteins placed by automatic annotation (unreviewed entries).

Sub-pathway: carbamoyl phosphate from L-arginine
Step 1 of 2: arginine deiminase (EC 3.5.3.6). Genes: arcA (DNK06_03035, A0A4Q9QSF1)
  L-arginine + H2O = L-citrulline + NH4(+) [RHEA:19597]
